Protein modification > acetylation > NatB N-terminal acetylase complex
Malus domestica, MapMan bin assignment (PLAZA 5.0)

Identifier: 18.2.2
Parent bin: Protein modification > acetylation
Child terms with annotated genes: Protein modification > acetylation > NatB N-terminal acetylase complex > catalytic component NAA20 (2); Protein modification > acetylation > NatB N-terminal acetylase complex > auxiliary component NAA25 (2)

Protein modification > acetylation > NatB N-terminal acetylase complex > catalytic component NAA20 (2):
MD03G1263400, MD11G1284200

Protein modification > acetylation > NatB N-terminal acetylase complex > auxiliary component NAA25 (2):
MD03G1056500, MD11G1058300
